2763061.3 (emmamglass/ProbioticsAndWomensHealth): Arginine and proline metabolism
Organism: Roseburia lenta
18 reactions and 17 genes.
The model file names no subsystems; reactions are grouped by the subsystem or pathway that their identifiers have in BiGG, VMH, KEGG or MetaCyc, so a group may be only a fragment of its pathway.
Identifiers like rho:RHOM_11890 are KEGG genes, often of other species, which seem to stand in for this genome's matching genes.

- L-Proline + NADP <=> 1-Pyrroline-5-carboxylate + NADPH + 2 H+ in the cytosol. 1-pyrroline-5-carboxylate reductase (EC 1.5.1.2), encoded by rho:RHOM_11890 or fpla:A4U99_07255.
- NAD + L-Proline <=> NADH + 2 H+ + 1-Pyrroline-5-carboxylate in the cytosol. 1-pyrroline-5-carboxylate reductase (EC 1.5.1.2), encoded by rho:RHOM_11890 or fpla:A4U99_07255.
- trans-4-Hydroxy-L-proline + NAD <=> 3-Hydroxy-L-1-pyrroline-5-carboxylate + NADH + 2 H+ in the cytosol. HPROa (EC 1.5.1.2), encoded by rho:RHOM_11890 or fpla:A4U99_07255.
- NADP + trans-4-Hydroxy-L-proline <=> NADPH + 2 H+ + 3-Hydroxy-L-1-pyrroline-5-carboxylate in the cytosol. L-hydroxyproline dehydrogenase (NADP) (EC 1.5.1.2), encoded by rho:RHOM_11890 or fpla:A4U99_07255.
- L-Arginine + H+ <=> Agmatine + CO2 in the cytosol. ARGDC (EC 4.1.1.19), encoded by blau:DQQ01_14985.
- H2O + Agmatine => Urea + Putrescine in the cytosol. Agmatinase (EC 3.5.3.11), encoded by chy:CHY_0471.
- Putrescine + Acetyl-CoA => N-Acetylputrescine + CoA + H+ in the cytosol. Acetyl-Coa:Putrescine N-Acetyltransferase (EC 2.3.1.57), encoded by wcf:C6P13_05560.
- (2S,4R)-2-amino-4-hydroxypentanedioate + 2-Oxoglutarate <=> (2R)-2-hydroxy-4-oxopentanedioate + L-Glutamate in the cytosol. L-erythro-4-Hydroxyglutamate:2-oxoglutarate aminotransferase (EC 2.6.1.1, 2.6.1.23), encoded by bado:BBMN23_0220.
- ATP + L-Glutamate <=> L-Glutamyl 5-phosphate + ADP in the cytosol. ATP-L-glutamate 5-phosphotransferase (EC 2.7.2.11), encoded by rix:RO1_13290.
- NADPH + H+ + L-Glutamyl 5-phosphate => L-Glutamate5-semialdehyde + NADP + Phosphate in the cytosol. Glutamate-5-Semialdehyde Dehydrogenase, Glyoxysome (EC 1.2.1.41), encoded by rix:RO1_13320.
- N-Acetylornithine + L-Glutamate <=> Ornithine + N-Acetyl-L-glutamate in the cytosol. 2-N-acetyl-L-ornithine:L-glutamate N-acetyltransferase (EC 2.3.1.35), encoded by rum:CK1_21280.
- Ornithine + Carbamoylphosphate => Phosphate + H+ + Citrulline in the cytosol. Carbamoyl-phosphate:L-ornithine carbamoyltransferase (EC 2.1.3.3), encoded by ere:EUBREC_0057.
- ATP + N-Acetyl-L-glutamate <=> ADP + n-acetylglutamyl-phosphate in the cytosol. ACETYLGLUTKIN-RXN (EC 2.7.2.8), encoded by rho:RHOM_05595.
- n-acetylglutamyl-phosphate + NADPH + H+ <=> 2-Acetamido-5-oxopentanoate + NADP + Phosphate in the cytosol. N-Acetyl-G-Glutamyl-Phosphate Reductase, Irreversible, Mitochondrial (EC 1.2.1.38), encoded by rix:RO1_06320.
- 2-Oxoglutarate + N-Acetylornithine <=> L-Glutamate + 2-Acetamido-5-oxopentanoate in the cytosol. 2-N-acetyl-L-ornithine:2-oxoglutarate 5-aminotransferase (EC 2.6.1.11), encoded by rim:ROI_17940.
- Acetyl-CoA + L-Glutamate => CoA + H+ + N-Acetyl-L-glutamate in the cytosol. Amino-Acid N-Acetyltransferase (EC 2.3.1.1), encoded by rum:CK1_21280 or ere:EUBREC_1609 or metr:BSY238_1253.
- 4-Guanidinobutanamide + H2O => 4-Guanidinobutanoate + NH3 in the cytosol. 4-Guanidinobutanamide amidohydrolase (EC 3.5.1.4), encoded by lagg:B0E33_10030.
- Creatinine + H2O <=> Creatine in the cytosol. Creatinine amidohydrolase (EC 3.5.2.10), encoded by crs:FQB35_12790.